# Lipid metabolism > lipid trafficking > fatty acid export protein (FAX)

Organism: Spirodela polyrhiza
Source: MapMan bin assignment (PLAZA 5.0)

Genes assigned to this bin (5):
- Spipo7G0017500
- Spipo8G0035600
- Spipo3G0005700
- Spipo6G0058600
- Spipo1G0111800

Identifier: 5.8.3
Parent bin: Lipid metabolism > lipid trafficking
